NAD biosynthesis in Psychrobacillus glaciei PB01

Genome GCF_008973485.1 (Bacilli); 7 of 9 orthologous groups present.

- NadB, Aspartate oxidase (COG0029; EC 1.4.3.16): PB01_RS00845 (WP_151698424.1, 530 aa)
  L-aspartate + O2 = iminosuccinate + H2O2
- NadA, Quinolinate synthase (COG0379; EC 2.5.1.72): PB01_RS00835 (WP_151698422.1, 369 aa)
  iminosuccinate + dihydroxyacetone phosphate = quinolinate + phosphate + 2 H2O + H(+)
- NadC, Nicotinate-nucleotide pyrophosphorylase (COG0157; EC 2.4.2.19): PB01_RS00840 (WP_151698423.1, 280 aa)
  nicotinate beta-D-ribonucleotide + CO2 + diphosphate = quinolinate + 5-phospho-alpha-D-ribose 1-diphosphate + 2 H(+)
- PncB, Nicotinate phosphoribosyltransferase (COG1488; EC 6.3.4.21): PB01_RS16490 (WP_151701196.1, 493 aa)
  5-phospho-alpha-D-ribose 1-diphosphate + nicotinate + ATP + H2O = nicotinate beta-D-ribonucleotide + ADP + phosphate + diphosphate
- NadD, Nicotinate mononucleotide adenylyltransferase (COG1057; EC 2.7.7.18): PB01_RS11970 (WP_151700413.1, 191 aa)
  nicotinate beta-D-ribonucleotide + ATP + H(+) = deamido-NAD(+) + diphosphate
- NadE, NAD+ synthase (COG0171; EC 6.3.1.5): PB01_RS16485 (WP_151701195.1, 275 aa)
  deamido-NAD(+) + NH4(+) + ATP = AMP + diphosphate + NAD(+) + H(+)
- PncC, Nicotinamide mononucleotide deamidase (COG1546; EC 3.5.1.42): PB01_RS06970 (WP_151699536.1, 418 aa)
  beta-nicotinamide D-ribonucleotide + H2O = nicotinate beta-D-ribonucleotide + NH4(+)
Not found in this genome: NadR (COG1056), NadR3 (COG3172)
